Pathway: ErbB signaling pathway - Taeniopygia guttata (zebra finch)
KEGG pathway tgu04012
Organism: Taeniopygia guttata (zebra finch) (Eukaryotes > Animals > Birds > Passeriformes)
The steps and any description are KEGG's general ones. This genome's genes are matched to them by orthology.
Class: Environmental Information Processing > Signal transduction

[Interactions and regulation (reference wiring, genes placed by orthology)]
* EGF activates EGFR.
* EGFR activates PLCG1/PLCG1L/PLCG2, 100222731 [STAT5B], CRKL/CRK and SHC1 group (SHC1, SHC2, SHC3, SHC4) by phosphorylation.
* EGFR activates SRC and GRB2.
* PLCG1/PLCG1L/PLCG2 is linked to CAMK2D group (CAMK2D, CAMK2A, CAMK2G, CAMK2B) via D-myo-Inositol 1,4,5-trisphosphate.
* PLCG1/PLCG1L/PLCG2 is linked to PRKCA/PRKCB via Diacylglycerol.
* SRC activates PTK2 by phosphorylation.
* CRKL/CRK activates ABL1/ABL2.
* SHC1 group activates GRB2.
* GRB2 activates SOS1/SOS2.
* SOS1/SOS2 activates HRAS/KRAS/NRAS.
* HRAS/KRAS/NRAS activates BRAF/RAF1.
* BRAF/RAF1 activates MAP2K1/MAP2K2 by phosphorylation.
* MAP2K1/MAP2K2 activates MAPK1 by phosphorylation.
* MAPK1 activates MYC by phosphorylation.
* GRB2 activates GAB1.
* GAB1 activates PIK3CB group (PIK3CB, PIK3CD, PIK3CA, PIK3R3, PIK3R1, PIK3R2).
* PIK3CB group is linked to AKT3/AKT1 via Phosphatidylinositol-3,4,5-trisphosphate.
* AKT3/AKT1 activates MTOR by phosphorylation.
* AKT3/AKT1 inhibits GSK3B, CDKN1B and CDKN1A by phosphorylation.
* MTOR activates RPS6KB1/RPS6KB2 by phosphorylation.
* MTOR inhibits EIF4EBP1 by phosphorylation.
* EGFR activates PLCG1/PLCG1L/PLCG2, CBL/CBLB, 100222731 [STAT5B] and CRKL/CRK by phosphorylation.
* EGFR activates SRC and GRB2.
* EGFR acts indirectly on NCK2.
* NCK2 activates PAK1 group (PAK1, PAK2, PAK4, PAK5, PAK6, 100226209 [PAK1], 101232870 [PAK1], 116806765 [PAK1], 100218271 [PAK3], 115491039 [PAK3], 115491069 [PAK3], 116806623 [PAK3], 116807234 [PAK3], 116807241 [PAK3]).
* PAK1 group acts indirectly on MAP2K4.
* MAP2K4 activates MAPK8/MAPK10/MAPK9 by phosphorylation.
* MAPK8/MAPK10/MAPK9 activates JUN by phosphorylation.
* TGFA activates EGFR.
* AREG activates EGFR.
* BTC activates EGFR and ERBB4.
* ERBB4 activates SHC1 group by phosphorylation.
* ERBB4 activates GRB2 and PIK3CB group.
* ERBB4 activates 100222731 [STAT5B] by phosphorylation.
* HBEGF activates EGFR and ERBB4.
* ERBB2 activates SHC1 group by phosphorylation.
* ERBB2 activates GRB2.
* NRG1 activates ERBB3 and ERBB4.
* ERBB3 activates PIK3CB group.
* NRG2 activates ERBB3 and ERBB4.
* The complex of ERBB3 + ERBB2 activates SHC1 group by phosphorylation.
* The complex of ERBB3 + ERBB2 activates GRB2.
* NRG3 activates ERBB4.
* NRG4 activates ERBB4.
* The complex of ERBB4 + ERBB2 activates SHC1 group by phosphorylation.
* The complex of ERBB4 + ERBB2 activates GRB2 and PIK3CB group.

[Genes]
* PIK3CB (100219602): phosphatidylinositol 4,5-bisphosphate 3-kinase catalytic subunit beta isoform [K00922; EC 2.7.1.153]
* PIK3CD (100224188): phosphatidylinositol 4,5-bisphosphate 3-kinase catalytic subunit delta isoform isoform X1 [K00922; EC 2.7.1.153]
* PIK3CA (100229768): phosphatidylinositol 4,5-bisphosphate 3-kinase catalytic subunit alpha isoform [K00922; EC 2.7.1.153]
* PLCG1 (100220070): 1-phosphatidylinositol 4,5-bisphosphate phosphodiesterase gamma-1 isoform X1 [K01116; EC 3.1.4.11]
* PLCG1L (115494036): 1-phosphatidylinositol 4,5-bisphosphate phosphodiesterase gamma-1 [K01116; EC 3.1.4.11]
* PIK3R3 (100221185): phosphatidylinositol 3-kinase regulatory subunit gamma isoform X1 [K02649]
* PIK3R1 (100223949): phosphatidylinositol 3-kinase regulatory subunit alpha isoform X1 [K02649]
* PIK3R2 (100226234): phosphatidylinositol 3-kinase regulatory subunit beta [K02649]
* PRKCA (100219195): protein kinase C alpha type isoform X1 [K02677; EC 2.7.11.13]
* HRAS (100190361): GTPase HRas [K02833]
* GSK3B (100224604): glycogen synthase kinase 3 beta [K03083; EC 2.7.11.26]
* SOS1 (100230917): son of sevenless [K03099]
* SOS2 (100232589): son of sevenless [K03099]
* EGF (100218747): epidermal growth factor [K04357]
* EGFR (100221035): epidermal growth factor receptor isoform X1 [K04361; EC 2.7.10.1]
* GRB2 (100190285): growth factor receptor-bound protein 2 [K04364]
* BRAF (100219601): B-Raf proto-oncogene serine/threonine-protein kinase [K04365; EC 2.7.11.1]
* RAF1 (100218264): RAF proto-oncogene serine/threonine-protein kinase isoform X2 [K04366; EC 2.7.11.1]
* MAP2K1 (105760975): dual specificity mitogen-activated protein kinase kinase 1 [K04368; EC 2.7.12.2]
* MAP2K2 (100225195): dual specificity mitogen-activated protein kinase kinase 2 isoform X1 [K04369; EC 2.7.12.2]
* MAPK1 (100220802): mitogen-activated protein kinase 1 [K04371; EC 2.7.11.24]
* MYC (100219849): myc proto-oncogene protein [K04377]
* PAK1 (100190755): serine/threonine-protein kinase PAK 1 [K04409; EC 2.7.11.1]
* 100226209: nascent polypeptide-associated complex subunit alpha, muscle-specific form-like isoform X1 [K04409; EC 2.7.11.1]
* 101232870: serine/threonine-protein kinase STE20-like isoform X1 [K04409; EC 2.7.11.1]
* 116806765: serine/threonine-protein kinase CST20-like isoform X1 [K04409; EC 2.7.11.1]
* PAK2 (100229114): p21-activated kinase 2 [K04410; EC 2.7.11.1]
* MAP2K4 (100219801): mitogen-activated protein kinase kinase 4 [K04430; EC 2.7.12.2]
* CRKL (100222846): C-crk adapter molecule crk [K04438]
* CRK (100230536): C-crk adapter molecule crk [K04438]
* MAPK8 (100220867): mitogen-activated protein kinase 8 isoform X1 [K04440; EC 2.7.11.24]
* MAPK10 (100223519): mitogen-activated protein kinase 10 isoform X1 [K04440; EC 2.7.11.24]
* MAPK9 (100225285): mitogen-activated protein kinase 9 isoform X1 [K04440; EC 2.7.11.24]
* JUN (100229914): transcription factor AP-1 [K04448]
* AKT3 (100217811): RAC-gamma serine/threonine-protein kinase isoform X1 [K04456; EC 2.7.11.1]
* AKT1 (100232504): RAC-alpha serine/threonine-protein kinase [K04456; EC 2.7.11.1]
* CAMK2D (100219415): calcium/calmodulin-dependent protein kinase (CaM kinase) II [K04515; EC 2.7.11.17]
* CAMK2A (100220435): calcium/calmodulin-dependent protein kinase (CaM kinase) II [K04515; EC 2.7.11.17]
* CAMK2G (100226008): calcium/calmodulin-dependent protein kinase (CaM kinase) II [K04515; EC 2.7.11.17]
* CAMK2B (100228031): calcium/calmodulin-dependent protein kinase (CaM kinase) II [K04515; EC 2.7.11.17]
* RPS6KB1 (100226155): ribosomal protein S6 kinase beta [K04688; EC 2.7.11.1]
* RPS6KB2 (115495414): ribosomal protein S6 kinase beta [K04688; EC 2.7.11.1]
* CBL (100227293): E3 ubiquitin-protein ligase CBL [K04707; EC 2.3.2.27]
* ERBB2 (101233610): receptor tyrosine-protein kinase erbB-2 [K05083; EC 2.7.10.1]
* ERBB3 (115491473): receptor tyrosine-protein kinase erbB-3 [K05084; EC 2.7.10.1]
* ERBB4 (100231016): receptor tyrosine-protein kinase erbB-4 [K05085; EC 2.7.10.1]
* NRG1 (100223762): neuregulin 1 [K05455]
* NRG2 (100219062): neuregulin 2 [K05456]
* NRG3 (100232799): neuregulin 3 [K05457]
* NRG4 (100226066): neuregulin 4 [K05458]
* SRC (100227812): proto-oncogene tyrosine-protein kinase Src isoform X1 [K05704; EC 2.7.10.2]
* PTK2 (100221659): focal adhesion kinase 1 isoform X6 [K05725; EC 2.7.10.2]
* 100218271: serine/threonine-protein kinase PAK 3-like isoform X1 [K05733; EC 2.7.11.1]
* 115491039: serine/threonine-protein kinase PAK 3-like isoform X1 [K05733; EC 2.7.11.1]
* 115491069: serine/threonine-protein kinase PAK 3 isoform X1 [K05733; EC 2.7.11.1]
* 116806623: serine/threonine-protein kinase PAK 3-like isoform X1 [K05733; EC 2.7.11.1]
* 116807234: serine/threonine-protein kinase PAK 3-like isoform X1 [K05733; EC 2.7.11.1]
* 116807241: serine/threonine-protein kinase PAK 3-like isoform X1 [K05733; EC 2.7.11.1]
* PAK4 (100226862): p21-activated kinase 4 [K05734; EC 2.7.11.1]
* PAK6 (100227771): p21-activated kinase 6 [K05735; EC 2.7.11.1]
* PAK5 (100224879): p21-activated kinase 5 [K05736; EC 2.7.11.1]
* PLCG2 (100219388): 1-phosphatidylinositol 4,5-bisphosphate phosphodiesterase gamma-2 isoform X1 [K05859; EC 3.1.4.11]
* SHC1 (100229782): SHC-transforming protein 1 [K06279]
* ABL1 (100223450): abelson tyrosine-protein kinase 1 [K06619; EC 2.7.10.2]
* CDKN1B (100190046): cyclin-dependent kinase inhibitor 1B [K06624]
* CDKN1A (105759380): cyclin-dependent kinase inhibitor 1A [K06625]
* MTOR (100219695): serine/threonine-protein kinase mTOR isoform X2 [K07203; EC 2.7.11.1]
* EIF4EBP1 (100230789): eukaryotic translation initiation factor 4E-binding protein 1 isoform X1 [K07205]
* KRAS (100227892): GTPase KRas [K07827]
* NRAS (100222058): GTPase NRas [K07828]
* HBEGF (100232539): heparin-binding EGF-like growth factor [K08523]
* TGFA (100222335): transforming growth factor, alpha [K08774]
* ABL2 (100223825): abelson tyrosine-protein kinase 2 [K08887; EC 2.7.10.2]
* GAB1 (100222864): GRB2-associated-binding protein 1 [K09593]
* AREG (100221398): amphiregulin [K09782]
* BTC (100225234): betacellulin [K09783]
* 100222731: signal transducer and activator of transcription 5B isoform X1 [K11224]
* SHC2 (100217581): SHC-transforming protein 2 [K17447]
* SHC3 (100221851): SHC-transforming protein 3 [K17448]
* SHC4 (100226451): SHC-transforming protein 4 [K17449]
* PRKCB (100227442): classical protein kinase C beta type [K19662; EC 2.7.11.13]
* NCK2 (100222831): NCK adaptor protein 2 [K19862]
* CBLB (100226776): E3 ubiquitin-protein ligase CBL-B isoform X1 [K22517; EC 2.3.2.27]
